Lelliottia_amnigena_S43_bc43_testmultiplegenomes (TheMEMOLab/SalmonMicrobialGenomeAtlas_SMGA): Others
Organism: Lelliottia amnigena
4 reactions and 18 genes.

- 2,3-Dihydroxybenzoate + ATP + H+ -> (2,3-Dihydroxybenzoyl)adenylate + Diphosphate in the cytosol. 2,3-dihydroxybenzoate adenylate synthase (EC 2.7.7.58), encoded by Lelliottia_amnigena_S43_bc43__testmultiplegenomes.RAST.CDS.6470 or Lelliottia_amnigena_S43_bc43__testmultiplegenomes.RAST.CDS.6468 or Lelliottia_amnigena_S43_bc43__testmultiplegenomes.RAST.CDS.6469 or Lelliottia_amnigena_S43_bc43__testmultiplegenomes.RAST.CDS.6471.
- Malonate + H+ -> Acetate + CO2 in the cytosol. Malonate decarboxylase, encoded by (Lelliottia_amnigena_S43_bc43__testmultiplegenomes.RAST.CDS.4353 or Lelliottia_amnigena_S43_bc43__testmultiplegenomes.RAST.CDS.4352) or (Lelliottia_amnigena_S43_bc43__testmultiplegenomes.RAST.CDS.4358 or Lelliottia_amnigena_S43_bc43__testmultiplegenomes.RAST.CDS.4359 or Lelliottia_amnigena_S43_bc43__testmultiplegenomes.RAST.CDS.4357 or Lelliottia_amnigena_S43_bc43__testmultiplegenomes.RAST.CDS.4360 or Lelliottia_amnigena_S43_bc43__testmultiplegenomes.RAST.CDS.4356 or Lelliottia_amnigena_S43_bc43__testmultiplegenomes.RAST.CDS.4361) or Lelliottia_amnigena_S43_bc43__testmultiplegenomes.RAST.CDS.4354 or (Lelliottia_amnigena_S43_bc43__testmultiplegenomes.RAST.CDS.4350 or Lelliottia_amnigena_S43_bc43__testmultiplegenomes.RAST.CDS.4351).
- NADP+ + Protein dithiol <-> H+ + NADPH + Protein disulfide in the cytosol. NADPH protein-disulfide oxidoreductase, encoded by Lelliottia_amnigena_S43_bc43__testmultiplegenomes.RAST.CDS.104 or Lelliottia_amnigena_S43_bc43__testmultiplegenomes.RAST.CDS.103.
- H2O + Peptide-L-methionine + Oxidized thioredoxin <-> Peptide-L-methionine (R)-S-oxide + Reduced thioredoxin in the cytosol. Peptide-methionine thioredoxin-disulfide S-oxidoreductase, encoded by Lelliottia_amnigena_S43_bc43__testmultiplegenomes.RAST.CDS.7451.